A KEGG organism pathway
Organism: Saccharobesus litoralis (Prokaryotes > Bacteria > other Gammaproteobacteria > Saccharobesus)
Projected from a reference pathway through KEGG orthologs, so not all of it need apply to this organism.

## Reaction sequence 1
1. Pyruvate => (S)-2-Acetolactate. (S)-2-Acetolactate + CO2 <=> 2 Pyruvate (R00226, EC 2.2.1.6). Catalysed by acetolactate synthase I/II/III large subunit: C2869_11090, C2869_21570, C2869_13670; acetolactate synthase I/III small subunit: C2869_11095; acetolactate synthase II small subunit: C2869_21565.
2. (S)-2-Acetolactate <=> 3-Hydroxy-3-methyl-2-oxobutanoic acid (R05071, EC 1.1.1.86). Catalysed by ketol-acid reductoisomerase: C2869_09565.
3. 3-Hydroxy-3-methyl-2-oxobutanoic acid <=> (R)-2,3-Dihydroxy-3-methylbutanoate. (R)-2,3-Dihydroxy-3-methylbutanoate + NADP+ <=> 3-Hydroxy-3-methyl-2-oxobutanoic acid + NADPH + H+ (R04440, EC 1.1.1.86). Catalysed by ketol-acid reductoisomerase: C2869_09565.
* Alternative to steps 2-3: (S)-2-Acetolactate => (R)-2,3-Dihydroxy-3-methylbutanoate. (R)-2,3-Dihydroxy-3-methylbutanoate + NADP+ <=> (S)-2-Acetolactate + NADPH + H+ (R04439, EC 1.1.1.86). Catalysed by ketol-acid reductoisomerase: C2869_09565.
4. (R)-2,3-Dihydroxy-3-methylbutanoate => 3-Methyl-2-oxobutanoic acid. (R)-2,3-Dihydroxy-3-methylbutanoate <=> 3-Methyl-2-oxobutanoic acid + H2O (R04441, EC 4.2.1.9). Catalysed by dihydroxy-acid dehydratase: C2869_21555.
5. 3-Methyl-2-oxobutanoic acid => L-Valine. L-Valine + 2-Oxoglutarate <=> 3-Methyl-2-oxobutanoic acid + L-Glutamate (R01214, EC 2.6.1.42). Catalysed by branched-chain amino acid aminotransferase: C2869_21560.
6. New starting compound: 2-Oxobutanoate => (S)-2-Aceto-2-hydroxybutanoate. Pyruvate + 2-Oxobutanoate <=> (S)-2-Aceto-2-hydroxybutanoate + CO2 (R08648, EC 2.2.1.6). Catalysed by acetolactate synthase I/II/III large subunit: C2869_11090, C2869_21570, C2869_13670; acetolactate synthase I/III small subunit: C2869_11095; acetolactate synthase II small subunit: C2869_21565.
7. (S)-2-Aceto-2-hydroxybutanoate <=> (R)-3-Hydroxy-3-methyl-2-oxopentanoate (R05069, EC 1.1.1.86). Catalysed by ketol-acid reductoisomerase: C2869_09565.
8. (R)-3-Hydroxy-3-methyl-2-oxopentanoate <=> (R)-2,3-Dihydroxy-3-methylpentanoate. (R)-2,3-Dihydroxy-3-methylpentanoate + NADP+ <=> (R)-3-Hydroxy-3-methyl-2-oxopentanoate + NADPH + H+ (R05068, EC 1.1.1.86). Catalysed by ketol-acid reductoisomerase: C2869_09565.
9. (R)-2,3-Dihydroxy-3-methylpentanoate => (S)-3-Methyl-2-oxopentanoic acid. (R)-2,3-Dihydroxy-3-methylpentanoate <=> (S)-3-Methyl-2-oxopentanoic acid + H2O (R05070, EC 4.2.1.9). Catalysed by dihydroxy-acid dehydratase: C2869_21555.
10. (S)-3-Methyl-2-oxopentanoic acid => L-Isoleucine. L-Isoleucine + 2-Oxoglutarate <=> (S)-3-Methyl-2-oxopentanoic acid + L-Glutamate (R02199, EC 2.6.1.42). Catalysed by branched-chain amino acid aminotransferase: C2869_21560.

## Reaction sequence 2
1. 3-Methyl-2-oxobutanoic acid + Acetyl-CoA => alpha-Isopropylmalate. alpha-Isopropylmalate + CoA <=> Acetyl-CoA + 3-Methyl-2-oxobutanoic acid + H2O (R01213, EC 2.3.3.13). Catalysed by 2-isopropylmalate synthase: C2869_18640.
2. alpha-Isopropylmalate <=> (2R,3S)-3-Isopropylmalate. alpha-Isopropylmalate <=> 2-Isopropylmaleate + H2O (R03968, EC 4.2.1.33). Catalysed by 3-isopropylmalate/(R)-2-methylmalate dehydratase large subunit: leuC (C2869_18650); 3-isopropylmalate/(R)-2-methylmalate dehydratase small subunit: leuD (C2869_18655). Then: (2R,3S)-3-Isopropylmalate <=> 2-Isopropylmaleate + H2O (R04001, EC 4.2.1.33). Catalysed by 3-isopropylmalate/(R)-2-methylmalate dehydratase large subunit: leuC; 3-isopropylmalate/(R)-2-methylmalate dehydratase small subunit: leuD.
3. (2R,3S)-3-Isopropylmalate => 4-Methyl-2-oxopentanoate. (2R,3S)-3-Isopropylmalate + NAD+ <=> (2S)-2-Isopropyl-3-oxosuccinate + NADH + H+ (R04426, EC 1.1.1.85). Catalysed by 3-isopropylmalate dehydrogenase: leuB (C2869_18645), C2869_05150. Then: 4-Methyl-2-oxopentanoate + CO2 <=> (2S)-2-Isopropyl-3-oxosuccinate (R01652). Non-enzymatic.

## Reaction sequence 3 (genes listed for only part of it)
1. Pyruvate => (R)-2-Methylmalate. Reaction R07399. No gene is listed for this step.
2. (R)-2-Methylmalate => 2-Methylmaleate. (R)-2-Methylmalate <=> 2-Methylmaleate + H2O (R03896, EC 4.2.1.35). Catalysed by 3-isopropylmalate/(R)-2-methylmalate dehydratase large subunit: leuC; 3-isopropylmalate/(R)-2-methylmalate dehydratase small subunit: leuD.
3. 2-Methylmaleate => D-erythro-3-Methylmalate. 2-Methylmaleate + H2O <=> D-erythro-3-Methylmalate (R03898, EC 4.2.1.35). Catalysed by 3-isopropylmalate/(R)-2-methylmalate dehydratase large subunit: leuC; 3-isopropylmalate/(R)-2-methylmalate dehydratase small subunit: leuD.
4. D-erythro-3-Methylmalate => 2-Oxobutanoate. 2-Oxobutanoate + CO2 + NADH + H+ <=> D-erythro-3-Methylmalate + NAD+ (R00994, EC 1.1.1.85). Catalysed by 3-isopropylmalate dehydrogenase: leuB, C2869_05150.

## Further reactions
* L-Threonine => 2-Oxobutanoate. L-Threonine <=> 2-Oxobutanoate + Ammonia (R00996, EC 4.3.1.19). Catalysed by threonine dehydratase: ilvA (C2869_21550).
* 3-Methyl-2-oxobutanoic acid <=> L-Valine. L-Valine + Pyruvate <=> 3-Methyl-2-oxobutanoic acid + L-Alanine (R01215, EC 2.6.1.66). Catalysed by valine--pyruvate aminotransferase: C2869_10890; alanine-synthesizing transaminase: C2869_02805.
* L-Leucine <=> 4-Methyl-2-oxopentanoate. L-Leucine + 2-Oxoglutarate <=> 4-Methyl-2-oxopentanoate + L-Glutamate (R01090, EC 2.6.1.42). Catalysed by branched-chain amino acid aminotransferase: C2869_21560.

The pathway described above: Valine, leucine and isoleucine biosynthesis - Saccharobesus litoralis
KEGG pathway cate00290
Class: Metabolism > Amino acid metabolism

## Modules complete in this genome
* Valine/isoleucine biosynthesis, pyruvate => valine / 2-oxobutanoate => isoleucine (M00019)
* Isoleucine biosynthesis, threonine => 2-oxobutanoate => isoleucine (M00570)
* Leucine biosynthesis, 2-oxoisovalerate => 2-oxoisocaproate (M00432)
